Path2Models BMID000000141085: Bisphenol degradation
Organism: Emericella nidulans (strain FGSC A4 / ATCC 38163 / CBS 112.46 / NRRL 194 / M139)
1 reaction and 1 gene.
The model assigns no subsystems; reactions are grouped by the KEGG pathway of their KEGG reaction, so a group may be only a fragment of its pathway. Arrows are two-way because the pipeline did not curate directions.

1. R06885, EC 4.2.1.-
   H2O + 4,4'-dihydroxy-alpha-methylstilbene <-> 1,2-bis(4-hydroxyphenyl)propan-2-ol  (intracellular)
   Genes: AN5852_2
   KEGG R06885